Tricarboxylic acid cycle in Plectosphaerella cucumerina

Class: Carbohydrate metabolism. Proteins placed by automatic annotation (unreviewed entries).

Sub-pathway: succinate from succinyl-CoA (ligase route)
Step 1 of 1: succinate--CoA ligase (ADP-forming) (EC 6.2.1.5). Genes: B0T11DRAFT_143887 (A0A8K0T4V4), B0T11DRAFT_282357 (A0A8K0X5A8)
  succinate + ATP + CoA = succinyl-CoA + ADP + phosphate [RHEA:17661]

Sub-pathway: fumarate from succinate (eukaryal route)
Step 1 of 1: succinate dehydrogenase (EC 1.3.5.1). Genes: B0T11DRAFT_317006 (A0A8K0X737), B0T11DRAFT_277974 (A0A8K0X8G8)
  a quinone + succinate = fumarate + a quinol [RHEA:40523]

Not placed at a step:
Other members. Genes: B0T11DRAFT_276727 (A0A8K0TIQ7)
